# Protein modification > phosphorylation > TKL protein kinase superfamily > LRR-VI protein kinase families > protein kinase (LRR-VI-2)

Organism: Sequoiadendron giganteum
Source: MapMan bin assignment (PLAZA 5.0)

Genes assigned to this bin (3):
- SEGI_35533
- SEGI_36402
- SEGI_40162

Identifier: 18.4.1.6.2
Parent bin: Protein modification > phosphorylation > TKL protein kinase superfamily > LRR-VI protein kinase families
